GDP-alpha-D-mannose biosynthesis in Handroanthus impetiginosus

Class: Nucleotide-sugar biosynthesis. Proteins placed by automatic annotation (unreviewed entries).

Sub-pathway: alpha-D-mannose 1-phosphate from D-fructose 6-phosphate
Step 1 of 2: mannose-6-phosphate isomerase (EC 5.3.1.8). Genes: CDL12_14056 (A0A2G9H729), CDL12_10843 (A0A2G9HGS4), CDL12_03170 (A0A2G9I2Y1), CDL12_00411 (A0A2G9IAQ4)
  D-mannose 6-phosphate = D-fructose 6-phosphate [RHEA:12356]
Step 2 of 2: phosphomannomutase (EC 5.4.2.8). Genes: CDL12_21269 (A0A2G9GLQ0)
  alpha-D-mannose 1-phosphate = D-mannose 6-phosphate [RHEA:11140]

Not placed at a step:
Other members. Genes: CDL12_19497 (A0A2G9GRM2), CDL12_19496 (A0A2G9GRT7)
